Malonyl-CoA biosynthesis in Longimonas halophila

Class: Lipid metabolism. Proteins placed by automatic annotation (unreviewed entries).

Sub-pathway: malonyl-CoA from acetyl-CoA
Step 1 of 1: biotin carboxylase (EC 6.3.4.14). Genes: accC (CRI93_12935, A0A2H3NJ30)
  N(6)-biotinyl-L-lysyl-[protein] + hydrogencarbonate + ATP = N(6)-carboxybiotinyl-L-lysyl-[protein] + ADP + phosphate + H(+) [RHEA:13501]
Step 1 of 1: acetyl-CoA carboxytransferase (EC 2.1.3.15). Genes: accD (CRI93_09070, A0A2H3NL82), accA (CRI93_11130, A0A2H3NZ05)
  N(6)-carboxybiotinyl-L-lysyl-[protein] + acetyl-CoA = N(6)-biotinyl-L-lysyl-[protein] + malonyl-CoA [RHEA:54728]

Not placed at a step:
Other members. Genes: accC (CRI93_10330, A0A2H3NK45)
